# Protein modification > targeting peptide maturation > plastid > plastidic signal peptidase (PLSP/TPP)

Organism: Spirodela polyrhiza
Source: MapMan bin assignment (PLAZA 5.0)

Genes assigned to this bin (3):
- Spipo18G0008200
- Spipo8G0042900
- Spipo9G0028700

Identifier: 18.11.3.4
Parent bin: Protein modification > targeting peptide maturation > plastid
